Organism: Aspergillus uvarum CBS 121591. Proteins placed by automatic annotation (unreviewed entries).

Sub-pathway: (R,R)-butane-2,3-diol from pyruvate
Step 2 of 3: acetolactate decarboxylase (EC 4.1.1.5). Genes: BO82DRAFT_322399 (A0A319BU95), BO82DRAFT_279072 (A0A319CCJ9)
  (2S)-2-acetolactate + H(+) = (R)-acetoin + CO2 [RHEA:21580]

Pathway: (R,R)-butane-2,3-diol biosynthesis (polyol metabolism) in Aspergillus uvarum CBS 121591.
